Base excision repair - Beta vulgaris (sugar beet)
KEGG pathway bvg03410
Organism: Beta vulgaris (sugar beet) (Eukaryotes > Plants > Eudicots > Goosefoot family)
Projected from a reference pathway through KEGG orthologs, so not all of it need apply to this organism.
Class: Genetic Information Processing > Replication and repair

Base excision repair (BER) is the predominant DNA damage repair pathway for the processing of small base lesions, derived from oxidation and alkylation damages. BER is normally defined as DNA repair initiated by lesion-specific DNA glycosylases and completed by either of the two sub-pathways: short-patch BER where only one nucleotide is replaced and long-patch BER where 2-13 nucleotides are replaced. Each sub-pathway of BER relies on the formation of protein complexes that assemble at the site of the DNA lesion and facilitate repair in a coordinated fashion. This process of complex formation appears to provide an increase in specificity and efficiency to the BER pathway, thereby facilitating the maintenance of genome integrity by preventing the accumulation of highly toxic repair intermediates.

## Genes
* LOC104904537 (104904537): formamidopyrimidine-DNA glycosylase [K10563; EC 3.2.2.23, 4.2.99.18]
* LOC104906652 (104906652): N-glycosylase/DNA lyase OGG1 [K03660; EC 3.2.2.-, 4.2.99.18]
* LOC104888774 (104888774): endonuclease III homolog 1 [K10773; EC 3.2.2.-, 4.2.99.18]
* LOC104894208 (104894208): putative DNA glycosylase At3g47830 [K10773; EC 3.2.2.-, 4.2.99.18]
* LOC104882981 (104882981): DNA-3-methyladenine glycosylase 1-like [K01247; EC 3.2.2.21]
* LOC104904875 (104904875): hypothetical protein isoform A [K01246; EC 3.2.2.20]
* LOC104887122 (104887122): hypothetical protein [K01246; EC 3.2.2.20]
* LOC104896146 (104896146): hypothetical protein [K01246; EC 3.2.2.20]
* LOC104902628 (104902628): uracil-DNA glycosylase [K03648; EC 3.2.2.27]
* LOC104894489 (104894489): adenine DNA glycosylase [K03575; EC 3.2.2.31]
* LOC104889174 (104889174): DNA-3-methyladenine glycosylase [K03652; EC 3.2.2.21]
* LOC104884768 (104884768): hypothetical protein [K10801; EC 3.2.2.-]
* LOC104889420 (104889420): DNA-(apurinic or apyrimidinic site) lyase [K01142; EC 3.1.11.2]
* 104895192: DNA-(apurinic or apyrimidinic site) lyase 2 [K10772; EC 3.1.11.2]
* LOC104889482 (104889482): DNA polymerase I A [K02335; EC 2.7.7.7]
* LOC104900512 (104900512): DNA polymerase lambda [K03512; EC 2.7.7.7, 4.2.99.-]
* LOC104904648 (104904648): DNA-repair protein XRCC1 [K10803]
* LOC104894393 (104894393): proliferating cell nuclear antigen-like [K04802]
* LOC104903846 (104903846): proliferating cell nuclear antigen [K04802]
* LOC104900019 (104900019): proliferating cell nuclear antigen [K04802]
* LOC104890594 (104890594): DNA polymerase delta catalytic subunit [K02327; EC 2.7.7.7]
* LOC104889194 (104889194): DNA polymerase delta small subunit [K02328]
* LOC104891331 (104891331): hypothetical protein [K03504]
* LOC104890137 (104890137): DNA polymerase delta subunit 4 [K03505]
* LOC104900347 (104900347): DNA polymerase epsilon catalytic subunit A [K02324; EC 2.7.7.7]
* LOC104888021 (104888021): DNA polymerase epsilon subunit B [K02325; EC 2.7.7.7]
* 104900308: DNA polymerase epsilon subunit 3 [K02326; EC 2.7.7.7]
* LOC104902910 (104902910): DNA ligase 1-like [K10747; EC 6.5.1.1, 6.5.1.6, 6.5.1.7]
* 104894635: poly [ADP-ribose] polymerase 1 [K24070; EC 2.4.2.30]
* LOC104898929 (104898929): poly [ADP-ribose] polymerase 2-A [K10798, K28005; EC 2.4.2.-, 2.4.2.30]
* LOC104900329 (104900329): poly [ADP-ribose] polymerase 3 [K10798; EC 2.4.2.-]
* LOC104895393 (104895393): flap endonuclease 1 [K04799; EC 3.1.-.-]
